One subsystem of Path2Models BMID000000140310, a genome-scale metabolic model of Herpetosiphon aurantiacus (strain ATCC 23779 / DSM 785): 2 reactions and 4 genes.
The model assigns no subsystems; reactions are grouped by the KEGG pathway of their KEGG reaction, so a group may be only a fragment of its pathway. Arrows are two-way because the pipeline did not curate directions.

1. beta-D-Glucosyl-2-coumarinate glucohydrolase, EC 3.2.1.21
   H2O + cis-beta-D-glucosyl-2-hydroxycinnamate <-> cis-2-coumarate + D-glucopyranose  (intracellular)
   Genes: Haur_1431 or Haur_2401 or Haur_2422 or Haur_3463

2. R04999
   H2O + coumarin <-> H(+) + cis-2-coumarate  (intracellular)

Subsystem: Phenylpropanoid biosynthesis